One subsystem of Gut microbiome atlas model msp_0509, a genome-scale metabolic model of Evtepia gabavorus (metagenomic species pangenome msp_0509): 13 reactions.
The model file names no subsystems; reactions are grouped by the subsystem or pathway that their identifiers have in BiGG, VMH, KEGG or MetaCyc, so a group may be only a fragment of its pathway.

1. 2-Acetolactate pyruvate-lyase (carboxylating), EC 2.2.1.6, 4.1.3.18
   2 Pyruvate + H+ => CO2 + ALCTT  (cytosol)

2. 2,3-Dihydroxy-3-methylbutanoate:NADP+ oxidoreductase (isomerizing), EC 1.1.1.86
   NADPH + H+ + ALCTT => NADP + 2,3-Dihydroxy-isovalerate  (cytosol)

3. 2,3-Dihydroxy-3-methylbutanoate hydro-lyase, EC 4.2.1.9
   2,3-Dihydroxy-isovalerate => H2O + 3-Methyl-2-oxobutanoate  (cytosol)

4. 5,10-Methylenetetrahydrofolate:3-methyl-2-oxobutanoate, EC 2.1.2.11
   H2O + 3-Methyl-2-oxobutanoate + 5-10-Methylenetetrahydrofolate <=> Tetrahydrofolate + 2-Dehydropantoate  (cytosol)

5. (R)-Pantoate:NADP+ 2-oxidoreductase, EC 1.1.1.169
   NADPH + H+ + 2-Dehydropantoate => NADP + Pantoate  (cytosol)

6. ATP:pantothenate 4'-phosphotransferase, EC 2.7.1.33, 2.7.1.34
   ATP + Pantetheine => ADP + Phosphopantetheine  (cytosol)

7. ATP:pantetheine-4'-phosphate adenylyltransferase, EC 2.7.7.3
   ATP + Phosphopantetheine <=> PPi + Dephospho-CoA  (cytosol)

8. ATP:dephospho-CoA 3'-phosphotransferase, EC 2.7.1.24
   ATP + Dephospho-CoA => ADP + CoA  (cytosol)

9. ATP:pantothenate 4'-phosphotransferase, EC 2.7.1.33
   ATP + N-Pantothenoylcysteine <=> ADP + (R)-4'-Phosphopantothenoyl-L-cysteine  (cytosol)

10. N-[(R)-4'-Phosphopantothenoyl]-L-cysteine carboxy-lyase, EC 4.1.1.36
   H+ + (R)-4'-Phosphopantothenoyl-L-cysteine => CO2 + Phosphopantetheine  (cytosol)

11. CoA:apo-[acyl-carrier-protein] pantetheinephosphotransferase, EC 2.7.8.7
   CoA + apo-ACP => Adenosine 3-5-bisphosphate + ACP  (cytosol)

12. ATP:pantothenate 4'-phosphotransferase, EC 2.7.1.33
   ATP + PAN => ADP + 4-phosphopantothenate  (cytosol)

13. phosphopantothenate-cysteine ligase, EC 6.3.2.5
   CTP + L-Cysteine + 4-phosphopantothenate => PPi + CMP + (R)-4'-Phosphopantothenoyl-L-cysteine  (cytosol)

Subsystem: Pantothenate and CoA biosynthesis